Organism: Lonicera japonica
Source: MapMan bin assignment (PLAZA 5.0)

Genes assigned to this bin (3):
- Lj9A524T49
- Lj9A532T69
- Lj5A36T82

MapMan bin: Multi-process regulation > ppGpp (hyperphosphorylated guanylate) signalling > bifunctional ppGpp synthetase and hydrolase (RSH)
Identifier: 27.13.2
Parent bin: Multi-process regulation > ppGpp (hyperphosphorylated guanylate) signalling
